# Bostr.2392s0023 targets

Organism: Boechera stricta
Source: PlantRegMap
Method: promoter scan with the factor's binding motif, no further support

Genes with the motif in their promoter (64):
Bostr.0556s0246, Bostr.0556s0282, Bostr.0556s0691, Bostr.0556s0711, Bostr.0568s0075, Bostr.0568s0101, Bostr.0568s0258, Bostr.10040s0225, Bostr.10040s0226, Bostr.10064s0045, Bostr.1040s0076, Bostr.13129s0374, Bostr.13129s0375, Bostr.13671s0461, Bostr.13671s0483, Bostr.14216s0004, Bostr.14419s0043, Bostr.15774s0193, Bostr.18473s0284, Bostr.19424s0426, Bostr.19424s0869, Bostr.19424s0895, Bostr.19424s1119, Bostr.20055s0094, Bostr.20129s0143,
Bostr.2021s0096, Bostr.20505s0087, Bostr.2128s0142, Bostr.25219s0440, Bostr.25219s0467, Bostr.25463s0390, Bostr.2570s0059, Bostr.2570s0192, Bostr.2570s0266, Bostr.25993s0049, Bostr.25993s0215, Bostr.2618s0034, Bostr.2618s0035, Bostr.2618s0057, Bostr.26326s0157, Bostr.26833s0516, Bostr.26959s0269, Bostr.28625s0208, Bostr.2902s0181, Bostr.2902s0182, Bostr.2902s0272, Bostr.29044s0074, Bostr.29827s0149, Bostr.29827s0242, Bostr.30057s0055,
Bostr.3148s0200, Bostr.3359s0159, Bostr.5224s0019, Bostr.5763s0064, Bostr.6758s0027, Bostr.6864s0127, Bostr.7200s0010, Bostr.7867s0456, Bostr.7867s0619, Bostr.7867s0805, Bostr.7867s0984, Bostr.8819s0051, Bostr.9638s0015, Bostr.9638s0016
